Coenzyme A biosynthesis in Blastococcus saxobsidens

Class: Cofactor biosynthesis. Proteins placed by automatic annotation (unreviewed entries).

Sub-pathway: CoA from (R)-pantothenate
Step 1 of 5: pantothenate kinase (EC 2.7.1.33). Genes: coaA (BKA19_1340, A0A4Q7Y5F7), coaX (BKA19_4076, A0A4Q7YCQ5)
  (R)-pantothenate + ATP = (R)-4'-phosphopantothenate + ADP + H(+) [RHEA:16373]
Step 3 of 5: phosphopantothenoylcysteine decarboxylase (EC 4.1.1.36); phosphopantothenate--cysteine ligase (CTP) (EC 6.3.2.5). Genes: coaBC (BKA19_1162, A0A4V2G224)
  N-[(R)-4-phosphopantothenoyl]-L-cysteine + H(+) = (R)-4'-phosphopantetheine + CO2 [RHEA:16793]
  (R)-4'-phosphopantothenate + L-cysteine + CTP = N-[(R)-4-phosphopantothenoyl]-L-cysteine + CMP + diphosphate + H(+) [RHEA:19397]
Step 4 of 5: pantetheine-phosphate adenylyltransferase (EC 2.7.7.3). Genes: coaD (BKA19_2459, A0A4Q7Y845)
  (R)-4'-phosphopantetheine + ATP + H(+) = 3'-dephospho-CoA + diphosphate [RHEA:19801]
Step 5 of 5: dephospho-CoA kinase (EC 2.7.1.24). Genes: coaE (BKA19_1095, A0A4Q7Y672)
  3'-dephospho-CoA + ATP = ADP + CoA + H(+) [RHEA:18245]
